A KEGG organism pathway
Organism: Mycobacterium liflandii (Prokaryotes > Bacteria > Actinomycetota > Mycobacterium)
Derived from the reference map by orthology, which does not show that the pathway is active here.

Reaction sequence 1 (genes listed for only part of it)
1) L-Aspartate => 4-Phospho-L-aspartate. ATP + L-Aspartate <=> ADP + 4-Phospho-L-aspartate (R00480, EC 2.7.2.4). Catalysed by aspartate kinase: ask (MULP_05501).
2) 4-Phospho-L-aspartate => L-Aspartate 4-semialdehyde. L-Aspartate 4-semialdehyde + Orthophosphate + NADP+ <=> 4-Phospho-L-aspartate + NADPH + H+ (R02291, EC 1.2.1.11). Catalysed by aspartate-semialdehyde dehydrogenase: asd (MULP_05500).
3) L-Aspartate 4-semialdehyde <=> L-Homoserine. L-Homoserine + NAD+ <=> L-Aspartate 4-semialdehyde + NADH + H+ (R01773, EC 1.1.1.3). Catalysed by homoserine dehydrogenase: thrA (MULP_04268). Alternatively: L-Homoserine + NADP+ <=> L-Aspartate 4-semialdehyde + NADPH + H+ (R01775, EC 1.1.1.3). Catalysed by homoserine dehydrogenase: thrA.
4) L-Homoserine <=> O-Succinyl-L-homoserine. Succinyl-CoA + L-Homoserine <=> CoA + O-Succinyl-L-homoserine (R01777, EC 2.3.1.46). Catalysed by homoserine O-acetyltransferase/O-succinyltransferase: metA (MULP_01334).
5) O-Succinyl-L-homoserine => L-Cystathionine. O-Succinyl-L-homoserine + L-Cysteine <=> L-Cystathionine + Succinate (R03260, EC 2.5.1.48). Catalysed by cystathionine gamma-synthase: metB (MULP_04603).
6) From the product of step 3: L-Homoserine => O-Phospho-L-homoserine. ATP + L-Homoserine <=> ADP + O-Phospho-L-homoserine (R01771, EC 2.7.1.39). Catalysed by homoserine kinase: thrB (MULP_04266).
7) O-Phospho-L-homoserine => L-Cystathionine. Reaction R13363. No gene is listed for this step.
8) L-Cystathionine => L-Homocysteine. L-Cystathionine + H2O <=> L-Homocysteine + Ammonia + Pyruvate (R01286, EC 4.4.1.13). Catalysed by cysteine-S-conjugate beta-lyase: MULP_03720.
9) L-Homocysteine => L-Methionine. 5-Methyltetrahydrofolate + L-Homocysteine <=> Tetrahydrofolate + L-Methionine (R00946, EC 2.1.1.13). Catalysed by 5-methyltetrahydrofolate--homocysteine methyltransferase: metH (MULP_05058). Alternatively: 5-Methyltetrahydropteroyltri-L-glutamate + L-Homocysteine <=> Tetrahydropteroyltri-L-glutamate + L-Methionine (R04405, EC 2.1.1.14). Catalysed by 5-methyltetrahydropteroyltriglutamate--homocysteine methyltransferase: metE (MULP_04531).

Reaction sequence 2
1) L-Serine <=> O-Acetyl-L-serine. L-Serine + Acetyl-CoA <=> O-Acetyl-L-serine + CoA (R00586, EC 2.3.1.30). Catalysed by serine O-acetyltransferase: cysE (MULP_03896), cysE_1 (MULP_04698).
2) O-Acetyl-L-serine + Hydrogen sulfide => L-Cysteine. O-Acetyl-L-serine + Hydrogen sulfide <=> L-Cysteine + Acetate (R00897, EC 2.5.1.47). Catalysed by cysteine synthase: cysK1 (MULP_03895), cysK (MULP_05449).

Reaction sequence 3 (genes listed for only part of it)
1) L-Methionine => S-Adenosyl-L-methionine. Orthophosphate + Diphosphate + S-Adenosyl-L-methionine <=> ATP + L-Methionine + H2O (R00177, EC 2.5.1.6). Catalysed by S-adenosylmethionine synthetase: metK (MULP_02960).
2) S-Adenosyl-L-methionine => S-Adenosyl-L-homocysteine. Reaction R04858. No gene is listed for this step.
3) S-Adenosyl-L-homocysteine => L-Homocysteine. S-Adenosyl-L-homocysteine + H2O <=> Adenosine + L-Homocysteine (R00192, EC 3.13.2.1). Catalysed by adenosylhomocysteinase: sahH (MULP_01455).
4) L-Serine + L-Homocysteine => L-Cystathionine. L-Serine + L-Homocysteine <=> L-Cystathionine + H2O (R01290, EC 4.2.1.22). Catalysed by cystathionine beta-synthase: cbs (MULP_04605).

Further reactions
  S-Adenosylmethioninamine => 5'-Methylthioadenosine. S-Adenosylmethioninamine + Putrescine <=> 5'-Methylthioadenosine + Spermidine (R01920, EC 2.5.1.16). Catalysed by spermidine synthase: speE (MULP_03046).
  5'-Methylthioadenosine => 5-Methylthio-D-ribose. 5'-Methylthioadenosine + H2O <=> Adenine + 5-Methylthio-D-ribose (R01401, EC 3.2.2.9). Catalysed by adenosylhomocysteine nucleosidase: mtn (MULP_00224).
  5'-Methylthioadenosine => S-Methyl-5-thio-D-ribose 1-phosphate. 5'-Methylthioadenosine + Orthophosphate <=> Adenine + S-Methyl-5-thio-D-ribose 1-phosphate (R01402, EC 2.4.2.28). Catalysed by 5'-methylthioadenosine phosphorylase: pnp (MULP_00909).
  S-Adenosyl-L-homocysteine => S-Ribosyl-L-homocysteine. S-Adenosyl-L-homocysteine + H2O <=> S-Ribosyl-L-homocysteine + Adenine (R00194, EC 3.2.2.9). Catalysed by adenosylhomocysteine nucleosidase: mtn.
  Methanethiol => L-Methionine. O-Acetyl-L-homoserine + Methanethiol <=> L-Methionine + Acetate (R00651, EC 2.5.1.49). Catalysed by O-acetylhomoserine (thiol)-lyase: metC (MULP_01335).
  L-Homoserine => O-Acetyl-L-homoserine. Acetyl-CoA + L-Homoserine <=> CoA + O-Acetyl-L-homoserine (R01776, EC 2.3.1.31). Catalysed by homoserine O-acetyltransferase/O-succinyltransferase: metA.
  O-Acetyl-L-homoserine => L-Homocysteine. O-Acetyl-L-homoserine + Hydrogen sulfide <=> L-Homocysteine + Acetate (R01287, EC 2.5.1.49). Catalysed by O-acetylhomoserine (thiol)-lyase: metC.
  O-Acetyl-L-homoserine => L-Homocysteine. O-Acetyl-L-homoserine + Thiosulfate + Thioredoxin + H+ <=> L-Homocysteine + Sulfite + Thioredoxin disulfide + Acetate (R02026). Catalysed by cystathionine gamma-synthase: metB; O-acetylhomoserine (thiol)-lyase: metC.
  O-Acetyl-L-homoserine => L-Cystathionine. O-Acetyl-L-homoserine + L-Cysteine <=> L-Cystathionine + Acetate (R03217, EC 2.5.1.48). Catalysed by cystathionine gamma-synthase: metB.
  O-Succinyl-L-homoserine => 2-Oxobutanoate. O-Succinyl-L-homoserine + H2O <=> 2-Oxobutanoate + Succinate + Ammonia (R00999, EC 2.5.1.48). Catalysed by cystathionine gamma-synthase: metB.
  2-Oxobutanoate <=> (S)-2-Aminobutanoate. (S)-2-Aminobutanoate + 2-Oxoglutarate <=> 2-Oxobutanoate + L-Glutamate (R10991, EC 2.6.1.42). Catalysed by branched-chain amino acid aminotransferase: ilvE (MULP_03487).
  (S)-2-Aminobutanoate => gamma-L-Glutamyl-L-2-aminobutyrate. ATP + L-Glutamate + (S)-2-Aminobutanoate <=> ADP + Orthophosphate + gamma-L-Glutamyl-L-2-aminobutyrate (R10993, EC 6.3.2.2). Catalysed by glutamate---cysteine ligase: gshA (MULP_05492).
  O-Succinyl-L-homoserine => L-Homocysteine. O-Succinyl-L-homoserine + Hydrogen sulfide <=> L-Homocysteine + Succinate (R01288, EC 2.5.1.48, 2.5.1.-). Catalysed by cystathionine gamma-synthase: metB; O-succinylhomoserine sulfhydrylase: metZ (MULP_00687).
  L-Cysteine <=> Pyruvate. L-Cysteine + H2O <=> Hydrogen sulfide + Pyruvate + Ammonia (R00782, EC 4.4.1.13). Catalysed by cysteine-S-conjugate beta-lyase: MULP_03720.
  Mercaptopyruvate => Pyruvate. Mercaptopyruvate + Thioredoxin <=> Hydrogen sulfide + Pyruvate + Thioredoxin disulfide (R03105, EC 2.8.1.2). Catalysed by thiosulfate/3-mercaptopyruvate sulfurtransferase: sseA (MULP_01413), sseB (MULP_02916), cysA2 (MULP_05101).
  D-Cysteine => Pyruvate. D-Cysteine + H2O <=> Hydrogen sulfide + Ammonia + Pyruvate (R01874, EC 4.4.1.15). Catalysed by D-cysteine desulfhydrase: MULP_02887.
  L-Cystine => Thiocysteine. L-Cystine + H2O <=> Pyruvate + Ammonia + Thiocysteine (R02408, EC 4.4.1.13). Catalysed by cysteine-S-conjugate beta-lyase: MULP_03720.
  L-Serine => Dehydroalanine. L-Serine <=> Dehydroalanine + H2O (R00590, EC 4.3.1.17). Catalysed by L-serine dehydratase: sdaA (MULP_00180).
  O-Phospho-L-serine <=> 3-Phosphonooxypyruvate. O-Phospho-L-serine + 2-Oxoglutarate <=> 3-Phosphonooxypyruvate + L-Glutamate (R04173, EC 2.6.1.52). Catalysed by phosphoserine aminotransferase: serC (MULP_04863).
  3-Phosphonooxypyruvate <=> 3-Phospho-D-glycerate. 3-Phospho-D-glycerate + NAD+ <=> 3-Phosphonooxypyruvate + NADH + H+ (R01513, EC 1.1.1.95). Catalysed by D-3-phosphoglycerate dehydrogenase / 2-oxoglutarate reductase: serA2 (MULP_01197), serA (MULP_01867).
  O-Phospho-L-serine => L-Cysteine. O-Phospho-L-serine + Hydrogen sulfide <=> L-Cysteine + Orthophosphate (R07274, EC 2.5.1.47). Catalysed by cysteine synthase: cysK1, cysK.
  O-Phospho-L-serine => S-Sulfo-L-cysteine. O-Phospho-L-serine + Thiosulfate <=> S-Sulfo-L-cysteine + Orthophosphate (R12092, EC 2.8.5.1). Catalysed by S-sulfo-L-cysteine synthase (3-phospho-L-serine-dependent): cysK2 (MULP_04996).
  (2R)-3-Sulfolactate <=> 3-Sulfopyruvate. (2R)-3-Sulfolactate + NAD+ <=> 3-Sulfopyruvate + NADH + H+ (R07136, EC 1.1.1.37). Catalysed by malate dehydrogenase: mdh (MULP_04372).

The pathway described above: Cysteine and methionine metabolism - Mycobacterium liflandii
KEGG pathway mli00270
Class: Metabolism > Amino acid metabolism

Modules complete in this genome
  Cysteine biosynthesis, serine => cysteine (M00021)
  Methionine biosynthesis, aspartate => homoserine => methionine (M00017)
